MapMan bin: Cell wall organisation > cellulose > cellulose synthase complex (CSC) > microtubule-dependent CSC insertion > regulatory protein (CMU)
Species: Phyllostachys edulis
Database: MapMan bin assignment (PLAZA 5.0)
Identifier: 21.1.1.4.3
Parent bin: Cell wall organisation > cellulose > cellulose synthase complex (CSC) > microtubule-dependent CSC insertion

Genes assigned to this bin (4):
- PH02Gene05679
- PH02Gene16220
- PH02Gene22020
- PH02Gene36548
